Organism: Modicisalibacter muralis. Proteins placed by automatic annotation (unreviewed entries).

Member: cytochrome-c oxidase (EC 7.1.1.9). Genes: SAMN05661010_00589 (A0A1G9G3U0), SAMN05661010_01372 (A0A1G9IX93)
  4 Fe(II)-[cytochrome c] + O2 + 8 H(+)(in) = 4 Fe(III)-[cytochrome c] + 2 H2O + 4 H(+)(out) [RHEA:11436]
Other members. Genes: SAMN05661010_01375 (A0A1G9IXK0)

Pathway: oxidative phosphorylation (energy metabolism) in Modicisalibacter muralis.
